Coenzyme A biosynthesis in Pseudofulvimonas gallinarii

Class: Cofactor biosynthesis. Proteins placed by automatic annotation (unreviewed entries).

Sub-pathway: CoA from (R)-pantothenate
Step 1 of 5: pantothenate kinase (EC 2.7.1.33). Genes: coaX (EDC25_10377, A0A4R3LLA5)
  (R)-pantothenate + ATP = (R)-4'-phosphopantothenate + ADP + H(+) [RHEA:16373]
Step 3 of 5: phosphopantothenoylcysteine decarboxylase (EC 4.1.1.36); phosphopantothenate--cysteine ligase (CTP) (EC 6.3.2.5). Genes: coaBC (EDC25_1089, A0A4R3LFX8)
  N-[(R)-4-phosphopantothenoyl]-L-cysteine + H(+) = (R)-4'-phosphopantetheine + CO2 [RHEA:16793]
  (R)-4'-phosphopantothenate + L-cysteine + CTP = N-[(R)-4-phosphopantothenoyl]-L-cysteine + CMP + diphosphate + H(+) [RHEA:19397]
Step 4 of 5: pantetheine-phosphate adenylyltransferase (EC 2.7.7.3). Genes: coaD (EDC25_106125, A0A4R3LN22)
  (R)-4'-phosphopantetheine + ATP + H(+) = 3'-dephospho-CoA + diphosphate [RHEA:19801]
Step 5 of 5: dephospho-CoA kinase (EC 2.7.1.24). Genes: coaE (EDC25_12627, A0A4S3L016)
  3'-dephospho-CoA + ATP = ADP + CoA + H(+) [RHEA:18245]
